Organism: Vigna radiata
Source: PlantRegMap (part 2 of 2)
Method: promoter scan with the factor's binding motif, no further support

Genes with the motif in their promoter, continued:
Vradi06g00100 Vradi06g08010 Vradi03g09780 Vradi0321s00070 Vradi0349s00040 Vradi08g21080 Vradi05g16720 Vradi11g07610 Vradi05g20760 Vradi08g14500 Vradi0086s00610 Vradi10g06500 Vradi06g01340 Vradi03g04350 Vradi09g00860 Vradi03g09140 Vradi0273s00010 Vradi0207s00040 Vradi04g04240 Vradi10g03260 Vradi08g15560 Vradi07g23890 Vradi04g06880 Vradi07g15560 Vradi08g01870
Vradi0471s00020 Vradi03g04530 Vradi06g00230 Vradi07g01250 Vradi09g07370 Vradi07g05830 Vradi0134s00160 Vradi0083s00600 Vradi02g08680 Vradi07g23220 Vradi08g16300 Vradi05g22630 Vradi0227s00030 Vradi08g18150 Vradi08g01130 Vradi05g17680 Vradi02g05900 Vradi06g11660 Vradi05g05720 Vradi05g07240 Vradi04g08150 Vradi03g03690 Vradi06g02430 Vradi07g12170 Vradi0338s00040
Vradi05g11690 Vradi0007s01320 Vradi0154s00390 Vradi05g00340 Vradi06g05420 Vradi09g08810 Vradi08g11920 Vradi06g06320 Vradi05g22590 Vradi0264s00090 Vradi0051s00370 Vradi11g12570 Vradi11g00530 Vradi07g28400 Vradi01g13520 Vradi09g04110 Vradi01g11280 Vradi04g09710 Vradi04g02700 Vradi03g07080 Vradi11g00380 Vradi06g05060 Vradi09g05290 Vradi05g02420 Vradi0351s00030
Vradi05g15730 Vradi01g11730 Vradi11g02070 Vradi07g01380 Vradi08g20690 Vradi02g02480 Vradi08g05420 Vradi07g07440 Vradi01g05890 Vradi09g00820 Vradi04g00680 Vradi08g10470 Vradi07g12180 Vradi07g28740 Vradi10g13100 Vradi06g00920 Vradi04g06540 Vradi0214s00010 Vradi07g14860 Vradi11g05990 Vradi08g13590 Vradi0043s00350 Vradi04g00670 Vradi0043s00060 Vradi06g14920
Vradi02g02070 Vradi11g01880 Vradi05g13590 Vradi06g09100 Vradi08g07910 Vradi02g01920 Vradi05g06580 Vradi11g05320 Vradi07g27520 Vradi0253s00190 Vradi09g08860 Vradi10g01780 Vradi06g11550 Vradi07g27400 Vradi03g03570 Vradi04g11550 Vradi10g09020 Vradi01g03680 Vradi06g08980 Vradi0434s00050 Vradi11g10980 Vradi11g08770 Vradi07g17740 Vradi07g04100 Vradi08g00300
Vradi11g12730 Vradi0361s00060 Vradi07g30840 Vradi11g06070 Vradi0282s00060 Vradi09g08500 Vradi06g04510 Vradi0176s00050 Vradi03g00760 Vradi07g25400 Vradi0364s00120 Vradi05g22840 Vradi07g15430 Vradi07g30100 Vradi08g21440 Vradi0134s00540 Vradi02g03980 Vradi01g08860 Vradi05g04160 Vradi0343s00060 Vradi07g04480 Vradi10g13250 Vradi04g11590 Vradi07g24960 Vradi0201s00100
Vradi11g05550 Vradi08g19010 Vradi08g01380 Vradi06g06870 Vradi0043s00020 Vradi02g01510 Vradi06g02510 Vradi0194s00060 Vradi09g09790 Vradi01g13870 Vradi06g03180 Vradi10g10990 Vradi10g09760 Vradi08g11150 Vradi0269s00050 Vradi04g10880 Vradi11g06000 Vradi04g05490 Vradi07g14920 Vradi01g02850 Vradi06g04030 Vradi0153s00030 Vradi07g04570 Vradi01g03410 Vradi10g09260
Vradi09g07710 Vradi10g06160 Vradi06g10740 Vradi11g09950 Vradi05g15580 Vradi11g02090 Vradi04g09860 Vradi11g08860 Vradi09g05270 Vradi05g13800 Vradi04g11070 Vradi06g12330 Vradi0129s00150 Vradi07g05420 Vradi08g20950 Vradi0499s00020 Vradi05g09620 Vradi01g08100 Vradi05g01640 Vradi08g02180 Vradi10g03100 Vradi0215s00310 Vradi06g13810 Vradi02g05340 Vradi10g11540
Vradi10g04750 Vradi05g12650 Vradi0376s00010 Vradi05g18240 Vradi10g03080 Vradi07g13290 Vradi07g00590 Vradi11g07170 Vradi0323s00010 Vradi10g05410 Vradi06g06960 Vradi08g12890 Vradi04g08010 Vradi04g10000 Vradi11g12650 Vradi0083s00900 Vradi0108s00120 Vradi07g26950 Vradi08g18280 Vradi08g05760 Vradi01g00050 Vradi03g04260 Vradi01g02220 Vradi06g07880 Vradi05g20140
Vradi0070s00430 Vradi0281s00140 Vradi01g11850 Vradi03g09610 Vradi05g19960 Vradi04g02810 Vradi0185s00010 Vradi10g05680 Vradi08g09360 Vradi10g10530 Vradi10g06730 Vradi08g04500 Vradi07g09790 Vradi07g20060 Vradi0007s00280 Vradi08g15260 Vradi08g02160 Vradi0023s00430 Vradi01g02030 Vradi0129s00270 Vradi08g06100 Vradi03g04400 Vradi04g00660 Vradi0185s00040 Vradi06g14390
Vradi10g03980 Vradi08g17520 Vradi06g06760 Vradi0387s00020 Vradi07g12700 Vradi08g20680 Vradi06g03240 Vradi05g20680 Vradi0048s00070 Vradi04g09390 Vradi04g05670 Vradi01g01900 Vradi0051s00170 Vradi11g10250 Vradi03g03710 Vradi05g04790 Vradi07g12480 Vradi02g11260 Vradi11g01610 Vradi0051s00600 Vradi05g06380 Vradi0252s00090 Vradi11g08340 Vradi07g16640 Vradi07g06930
Vradi06g00300 Vradi04g01330 Vradi08g18420 Vradi05g06340 Vradi05g21090 Vradi08g12020 Vradi08g19650 Vradi11g05290 Vradi05g04590 Vradi08g05940 Vradi05g08870 Vradi04g04950 Vradi07g03360 Vradi04g05680 Vradi08g10940 Vradi04g07820 Vradi04g06950 Vradi08g04270 Vradi01g05740 Vradi06g01750 Vradi04g01700 Vradi0432s00030 Vradi10g02820 Vradi10g05000 Vradi07g28060
Vradi10g11060 Vradi07g06030 Vradi03g05610 Vradi0176s00030 Vradi08g00940 Vradi08g13000 Vradi07g14770 Vradi02g06180 Vradi08g16390 Vradi09g07910 Vradi07g13010 Vradi05g05520 Vradi03g09900 Vradi02g04550 Vradi07g04210 Vradi10g03290 Vradi0253s00080 Vradi06g01530 Vradi07g01120 Vradi0023s00070 Vradi11g09040 Vradi01g00560 Vradi0146s00330 Vradi05g10140 Vradi08g09020
Vradi07g28030 Vradi08g17710 Vradi0043s00370 Vradi1137s00010 Vradi06g05250 Vradi08g08070 Vradi08g09040 Vradi06g10370 Vradi0228s00130 Vradi05g08220 Vradi02g00640 Vradi02g01630 Vradi08g02100 Vradi01g00990 Vradi08g10350 Vradi07g25210 Vradi06g14900 Vradi07g30780 Vradi11g02770 Vradi08g10200 Vradi11g00520 Vradi04g02750 Vradi0398s00040 Vradi08g10040 Vradi02g10640
Vradi0095s00120 Vradi02g06580 Vradi05g07280 Vradi04g06560 Vradi06g14460 Vradi10g13270 Vradi10g09480 Vradi05g23280 Vradi08g18930 Vradi0246s00060 Vradi09g06920 Vradi07g03440 Vradi0083s01090 Vradi0043s00590 Vradi08g22690 Vradi04g03530 Vradi07g14750 Vradi07g23880 Vradi0294s00080 Vradi08g19480 Vradi07g29800 Vradi07g02440 Vradi01g10930 Vradi0194s00260 Vradi0051s00440
Vradi07g06920 Vradi04g01780 Vradi01g02370 Vradi04g06290 Vradi01g01670 Vradi02g09940 Vradi07g12810 Vradi11g10570 Vradi05g00010 Vradi01g10690 Vradi11g11580 Vradi08g08370 Vradi07g31040 Vradi07g25030 Vradi06g11510 Vradi07g06770 Vradi01g00030 Vradi06g02720 Vradi06g05070 Vradi06g08220 Vradi10g10370 Vradi08g01690 Vradi02g00230 Vradi0198s00100 Vradi01g12370
Vradi03g07270 Vradi06g08710 Vradi05g12080 Vradi04g09680 Vradi05g16120 Vradi05g12020 Vradi01g09140 Vradi05g17000 Vradi0179s00190 Vradi11g04430 Vradi05g13940 Vradi11g05280 Vradi07g07460 Vradi07g28280 Vradi07g28050 Vradi0230s00070 Vradi0230s00060 Vradi0134s00130 Vradi07g22210 Vradi0133s00040 Vradi04g09020 Vradi05g00270 Vradi0303s00140 Vradi0283s00100 Vradi05g22140
Vradi07g14210 Vradi10g01960 Vradi07g29420 Vradi01g11230 Vradi09g03470 Vradi01g00530 Vradi0214s00100 Vradi01g04360 Vradi10g12620 Vradi04g03180 Vradi10g12890 Vradi0023s00240 Vradi11g05560 Vradi05g11670 Vradi0161s00280 Vradi10g06480 Vradi10g06200 Vradi0023s00850 Vradi07g11970 Vradi05g22480 Vradi0271s00030 Vradi0321s00060 Vradi05g18200 Vradi10g02150 Vradi04g03140
Vradi07g24150 Vradi09g02050 Vradi09g02350 Vradi04g04150 Vradi07g10020 Vradi08g00970 Vradi08g18570 Vradi02g07400 Vradi07g11410 Vradi0131s00010 Vradi03g10080 Vradi09g01210 Vradi03g04220 Vradi0073s00300 Vradi01g07470 Vradi10g10880 Vradi0270s00070 Vradi08g00050 Vradi06g10240 Vradi07g03350 Vradi02g12920 Vradi08g19590 Vradi07g04390 Vradi03g03820 Vradi08g05290
Vradi11g06250 Vradi07g22880 Vradi03g07570 Vradi07g16080 Vradi08g05490 Vradi0190s00010 Vradi05g06050 Vradi10g05840 Vradi03g00660 Vradi04g11440 Vradi0083s00630 Vradi04g10310 Vradi09g03340 Vradi10g10010 Vradi08g12780 Vradi06g10640 Vradi0134s00490 Vradi02g05040 Vradi03g06260 Vradi07g00440 Vradi05g07830 Vradi04g03090 Vradi09g04990 Vradi10g05030 Vradi11g06620
Vradi09g06360 Vradi06g11940 Vradi10g10520 Vradi06g10280 Vradi07g18440 Vradi0190s00250 Vradi08g20410 Vradi06g08410 Vradi08g13580 Vradi08g09510 Vradi03g01430 Vradi09g07400 Vradi08g03180 Vradi0236s00040 Vradi0111s00370 Vradi06g06450 Vradi0146s00160 Vradi0265s00040 Vradi03g06350 Vradi02g12300 Vradi03g09630 Vradi05g02290 Vradi06g12980 Vradi02g04720 Vradi05g21080
Vradi07g00850 Vradi11g09500 Vradi0023s00390 Vradi10g00430 Vradi01g08350 Vradi04g04640 Vradi08g22240 Vradi11g08180 Vradi03g01980 Vradi07g12510 Vradi10g09830 Vradi11g00880 Vradi05g11660 Vradi10g07640 Vradi08g18710 Vradi05g11090 Vradi06g10200 Vradi09g09370 Vradi05g10440 Vradi0450s00090 Vradi05g15250 Vradi07g27130 Vradi0373s00100 Vradi08g13670 Vradi0360s00040
Vradi11g02350 Vradi10g05690 Vradi08g13770 Vradi07g05540 Vradi08g01730 Vradi05g13640 Vradi05g08980 Vradi07g01910 Vradi09g03560 Vradi11g03050 Vradi08g09190 Vradi06g16400 Vradi05g06550 Vradi0073s00110 Vradi05g14840 Vradi0221s00130 Vradi11g00940 Vradi08g05190 Vradi0363s00120 Vradi02g06760 Vradi04g00900 Vradi05g00180 Vradi11g12490 Vradi08g13620 Vradi0363s00180
Vradi05g15310 Vradi05g21170 Vradi0425s00070 Vradi07g12720 Vradi06g11030 Vradi01g10340 Vradi07g20200 Vradi0403s00040 Vradi05g20490 Vradi08g11500 Vradi06g13150 Vradi08g21410 Vradi08g02550 Vradi08g06860 Vradi08g06300 Vradi01g02550 Vradi07g06660 Vradi07g09930 Vradi02g05180 Vradi0083s01330 Vradi05g13510 Vradi01g14580 Vradi10g00270 Vradi05g17270 Vradi01g08290
Vradi01g13990 Vradi06g08660 Vradi07g22040 Vradi06g03170 Vradi04g04170 Vradi0221s00060 Vradi10g10270 Vradi06g06770 Vradi01g12570 Vradi07g22410 Vradi01g12380 Vradi08g02950 Vradi10g06360 Vradi10g04900 Vradi02g11480 Vradi08g12760 Vradi05g11990 Vradi0365s00060 Vradi05g21940 Vradi01g08050 Vradi11g04420 Vradi02g05670 Vradi11g12190 Vradi04g02250 Vradi07g09170
Vradi06g07090 Vradi10g08340 Vradi0289s00070 Vradi07g19470 Vradi03g04600 Vradi0635s00010 Vradi11g10460 Vradi11g04460 Vradi0209s00080 Vradi11g00720 Vradi07g11500 Vradi04g03440 Vradi08g14710 Vradi11g10140 Vradi0073s00180 Vradi0161s00170 Vradi0381s00020 Vradi0394s00090 Vradi09g03600 Vradi10g01730 Vradi07g11250 Vradi06g12290 Vradi01g13860 Vradi05g10810 Vradi08g09630
Vradi01g02420 Vradi01g07890 Vradi0262s00050 Vradi10g03170 Vradi0048s00060 Vradi09g00580 Vradi0228s00100 Vradi0070s00340 Vradi05g05370 Vradi02g03080 Vradi06g11400 Vradi05g08670 Vradi0007s02610 Vradi10g10740 Vradi05g08630 Vradi06g04230 Vradi05g19500 Vradi03g01190 Vradi02g06520 Vradi04g05650 Vradi08g17420 Vradi01g11080 Vradi03g08700 Vradi07g10440 Vradi04g08990
Vradi07g18130 Vradi0360s00030 Vradi07g22220 Vradi05g05050 Vradi06g08830 Vradi02g00160 Vradi05g19210 Vradi05g11840 Vradi0349s00050 Vradi03g02250 Vradi02g00290 Vradi06g07520 Vradi07g10760 Vradi0167s00050 Vradi0275s00110 Vradi08g10220 Vradi08g05710 Vradi0108s00080 Vradi0247s00040 Vradi06g00070 Vradi05g20070 Vradi0007s01960 Vradi10g12560 Vradi10g00580 Vradi10g13470
Vradi06g06390 Vradi0133s00370 Vradi09g02930 Vradi08g03660 Vradi05g12670 Vradi0246s00350 Vradi02g06780 Vradi02g12850 Vradi07g20800 Vradi10g02040 Vradi07g15250 Vradi09g06140 Vradi0372s00010 Vradi07g14600 Vradi07g10180 Vradi06g04410 Vradi07g00460 Vradi0095s00130 Vradi08g04280 Vradi06g11020 Vradi0273s00100 Vradi01g14500 Vradi04g01610 Vradi11g12770 Vradi06g08810
Vradi0223s00070 Vradi06g01760 Vradi10g13520 Vradi0393s00060 Vradi07g26530 Vradi07g11610 Vradi0380s00030 Vradi07g19130 Vradi09g09710 Vradi03g01180 Vradi02g00930 Vradi02g10530 Vradi03g05010 Vradi08g13360 Vradi02g00850 Vradi06g16080 Vradi05g08540 Vradi05g23020 Vradi07g12370 Vradi08g06950 Vradi08g19930 Vradi0398s00050 Vradi08g14760 Vradi0194s00030 Vradi05g20950
Vradi08g01260 Vradi10g01070 Vradi02g13210 Vradi10g09550 Vradi07g12390 Vradi02g07530 Vradi02g13340 Vradi05g06760 Vradi11g05730 Vradi02g02820 Vradi07g12910 Vradi11g01910 Vradi11g03980 Vradi11g04470 Vradi0091s00100 Vradi06g16790 Vradi0007s00300 Vradi07g21010 Vradi0146s00170 Vradi11g12120 Vradi01g10350 Vradi07g20790 Vradi01g05820 Vradi05g01990 Vradi07g20880
Vradi0310s00060 Vradi07g03870 Vradi08g13140 Vradi0083s01060 Vradi11g00600 Vradi0351s00080 Vradi06g16720 Vradi0519s00010 Vradi07g20820 Vradi11g11800 Vradi08g20520 Vradi07g27810 Vradi0585s00010 Vradi0198s00110 Vradi0227s00070 Vradi01g05020 Vradi05g17510 Vradi05g04200 Vradi05g03970 Vradi0238s00130 Vradi1859s00010 Vradi06g05480 Vradi01g12970 Vradi08g08690 Vradi0007s00690
Vradi09g01190 Vradi03g02650 Vradi09g08300 Vradi09g00640 Vradi0158s00520 Vradi06g14650 Vradi08g05920 Vradi0048s00690 Vradi02g00170 Vradi01g14480 Vradi09g02820 Vradi07g13190 Vradi06g07260 Vradi02g13220 Vradi05g09590 Vradi07g31430 Vradi04g08670 Vradi05g14960 Vradi05g19290 Vradi02g08850 Vradi09g09690 Vradi05g22560 Vradi03g01080 Vradi07g00970 Vradi07g15320
Vradi05g20160 Vradi02g12720 Vradi07g02760 Vradi0471s00010 Vradi0250s00020 Vradi01g00760 Vradi0043s00840 Vradi11g10620 Vradi04g11410 Vradi08g10240 Vradi06g02590 Vradi07g14450 Vradi0270s00010 Vradi02g02590 Vradi09g01490 Vradi0450s00030 Vradi05g17830 Vradi07g16660 Vradi08g15420 Vradi0154s00230 Vradi05g12280 Vradi07g06270 Vradi02g13480 Vradi01g13830 Vradi0414s00030
Vradi08g13570 Vradi0415s00030 Vradi0238s00070 Vradi0154s00420 Vradi08g06460 Vradi11g12400 Vradi06g15390 Vradi06g14130 Vradi03g10150 Vradi11g10590 Vradi10g04500 Vradi07g12750 Vradi06g05670 Vradi0380s00070 Vradi04g11380 Vradi03g04130 Vradi0073s00350 Vradi04g07010 Vradi0007s00120 Vradi06g13830 Vradi06g07600 Vradi0160s00360 Vradi01g04750 Vradi07g11350 Vradi08g05440
Vradi07g24750 Vradi01g04060 Vradi0443s00080 Vradi02g14440 Vradi08g10980 Vradi06g01200 Vradi08g02830 Vradi08g06690 Vradi01g13740 Vradi06g15000 Vradi11g06400 Vradi08g06500 Vradi05g10200 Vradi0095s00150 Vradi11g01240 Vradi05g02400 Vradi07g22380 Vradi08g05960 Vradi05g16040 Vradi04g02200 Vradi11g04000 Vradi06g10500 Vradi08g09520 Vradi01g01060 Vradi0073s00070
Vradi05g10650 Vradi08g00130 Vradi08g21960 Vradi05g22460 Vradi08g10970 Vradi11g03390 Vradi06g09830 Vradi06g16850 Vradi05g05910 Vradi10g00800 Vradi07g14530 Vradi0259s00020 Vradi06g10040 Vradi08g16850 Vradi0007s01840 Vradi11g05750 Vradi11g00240 Vradi0297s00050 Vradi05g04940 Vradi02g02770 Vradi11g00060 Vradi0290s00010 Vradi10g05460 Vradi08g08840 Vradi06g06510
Vradi0137s00260 Vradi01g01350 Vradi07g25790 Vradi0208s00100 Vradi02g11880 Vradi02g05350 Vradi11g04840 Vradi07g30960 Vradi07g13310 Vradi01g06010 Vradi09g02360 Vradi0201s00110 Vradi06g16420 Vradi02g09840 Vradi09g04250 Vradi08g08670 Vradi07g28340 Vradi0253s00100 Vradi01g10500 Vradi0354s00050 Vradi0007s02520 Vradi04g02880 Vradi08g02470 Vradi03g01500 Vradi06g01510
Vradi06g01780 Vradi01g04960 Vradi05g22600 Vradi0043s00430 Vradi04g02560 Vradi07g00800 Vradi0290s00090 Vradi06g05640 Vradi11g07710 Vradi04g06780 Vradi03g01660 Vradi02g14110 Vradi08g14980 Vradi01g10050 Vradi11g02110 Vradi0269s00020 Vradi10g09960 Vradi0279s00040 Vradi10g12630 Vradi01g08380 Vradi05g14180 Vradi02g12590 Vradi08g07900 Vradi09g08950 Vradi05g20130
Vradi0208s00030 Vradi0194s00100 Vradi11g05720 Vradi07g14580 Vradi0153s00160 Vradi07g14160 Vradi01g02140 Vradi08g20580 Vradi01g09310 Vradi03g07350 Vradi08g16020 Vradi0339s00060 Vradi09g05900 Vradi01g08110 Vradi07g30570 Vradi07g05740 Vradi10g11440 Vradi01g04440 Vradi05g02280 Vradi06g13760 Vradi0233s00080 Vradi05g14350 Vradi11g02600 Vradi06g03220 Vradi0169s00250
Vradi08g13690 Vradi02g13120 Vradi07g29860 Vradi08g14460 Vradi07g01750 Vradi11g10270 Vradi01g03220 Vradi06g04480 Vradi05g01350 Vradi08g22470 Vradi0357s00020 Vradi07g10420 Vradi05g02700 Vradi01g05590 Vradi10g04940 Vradi07g11700 Vradi0263s00040 Vradi09g09940 Vradi05g22510 Vradi05g14160 Vradi11g09210 Vradi03g00400 Vradi07g07450 Vradi05g01880 Vradi0234s00240
Vradi01g08630 Vradi01g05440 Vradi09g07340 Vradi11g06170 Vradi05g19890 Vradi03g01280 Vradi10g05870 Vradi0300s00030 Vradi09g04120 Vradi04g00690 Vradi05g02820 Vradi03g00690 Vradi01g04260 Vradi06g04660 Vradi07g10700 Vradi02g07870 Vradi06g07410 Vradi02g13240 Vradi10g09010 Vradi04g05420 Vradi0083s00440 Vradi11g03800 Vradi01g03550 Vradi04g01280 Vradi0023s00370
Vradi0160s00330 Vradi02g05880 Vradi04g01300 Vradi09g00760 Vradi07g02380 Vradi04g02260 Vradi05g07600 Vradi05g01420 Vradi0208s00040 Vradi08g01550 Vradi01g04290 Vradi08g07500 Vradi07g06740 Vradi07g15970 Vradi0208s00090 Vradi09g01610 Vradi0324s00020 Vradi0171s00130 Vradi07g23790 Vradi10g13330 Vradi10g07650 Vradi07g18220 Vradi0195s00050 Vradi01g06610 Vradi03g00710
Vradi06g15960 Vradi03g09710 Vradi11g04170 Vradi07g06680 Vradi11g00320 Vradi08g05250 Vradi01g14380 Vradi07g17980 Vradi0043s00630 Vradi0246s00290 Vradi0368s00070 Vradi04g08440 Vradi0425s00110 Vradi08g09490 Vradi01g03240 Vradi0246s00320 Vradi0227s00010 Vradi07g08350 Vradi11g02930 Vradi07g20920 Vradi08g00680 Vradi04g01650 Vradi07g12110 Vradi04g02060 Vradi03g08320
Vradi08g17320 Vradi01g04080 Vradi05g10280 Vradi07g21590 Vradi11g07740 Vradi03g07040 Vradi0043s00700 Vradi11g06120 Vradi06g03940 Vradi07g10520 Vradi05g19560 Vradi07g29870 Vradi09g07150 Vradi10g10460 Vradi01g14060 Vradi02g00570 Vradi06g05460 Vradi0198s00140 Vradi04g07340 Vradi02g02740 Vradi02g10440 Vradi05g04560 Vradi10g02980 Vradi08g06420 Vradi02g08380
Vradi05g08770 Vradi05g03210 Vradi05g17980 Vradi10g10770 Vradi05g05610 Vradi05g19230 Vradi03g07370 Vradi07g13540 Vradi02g12400 Vradi0122s00030 Vradi10g07230 Vradi0111s00310 Vradi0341s00010 Vradi05g11400 Vradi03g08810 Vradi06g00310 Vradi0473s00040 Vradi07g19310 Vradi08g11000 Vradi01g12030 Vradi07g20780 Vradi02g12580 Vradi08g09880 Vradi08g19610 Vradi0149s00040
Vradi10g05710 Vradi08g10100 Vradi0282s00030 Vradi05g05860 Vradi07g23840 Vradi06g07000 Vradi11g00220 Vradi0023s00230 Vradi09g08530 Vradi0023s00330 Vradi11g13370 Vradi08g21380 Vradi09g06040 Vradi01g08770 Vradi01g02730 Vradi04g00090 Vradi08g00790 Vradi09g06130 Vradi05g02060 Vradi05g10400 Vradi09g09620 Vradi05g10600 Vradi07g02810 Vradi02g01040 Vradi10g13140
Vradi08g15020 Vradi11g06830 Vradi08g05180 Vradi07g21920 Vradi08g13450 Vradi08g05270 Vradi06g09400 Vradi02g00220 Vradi06g06210 Vradi05g16780 Vradi09g05440 Vradi10g01810 Vradi04g01640 Vradi01g03180 Vradi08g07460 Vradi0207s00060 Vradi06g09220 Vradi09g06800 Vradi03g05860 Vradi02g10510 Vradi03g06320 Vradi01g13750 Vradi05g17190 Vradi07g13980 Vradi05g01490
Vradi06g05680 Vradi0007s00770 Vradi0430s00010 Vradi07g05910 Vradi01g00880 Vradi06g13590 Vradi04g04620 Vradi07g01710 Vradi08g18270 Vradi07g23520 Vradi01g14190 Vradi02g00210 Vradi10g09390 Vradi05g22660 Vradi01g11200 Vradi06g00500 Vradi07g10820 Vradi0190s00090 Vradi0446s00010 Vradi10g06820 Vradi01g07490 Vradi08g01030 Vradi07g30220 Vradi01g12620 Vradi0206s00170
Vradi07g10580 Vradi08g19250 Vradi0215s00280 Vradi05g01980 Vradi09g07680 Vradi0315s00150 Vradi01g14030 Vradi07g14090 Vradi0398s00070 Vradi03g01650 Vradi06g15920 Vradi0007s01470 Vradi05g07420 Vradi11g01030 Vradi09g09340 Vradi04g11610 Vradi11g02390 Vradi0007s01270 Vradi08g20630 Vradi02g13300 Vradi07g01400 Vradi10g02680 Vradi02g05280 Vradi03g08350 Vradi10g03930
Vradi04g03990 Vradi04g01170 Vradi07g16480 Vradi02g05080 Vradi0083s00570 Vradi07g11540 Vradi07g14410 Vradi07g22970 Vradi0253s00140 Vradi0450s00070 Vradi02g10490 Vradi06g05870 Vradi05g10550 Vradi0434s00030 Vradi06g11950 Vradi06g07700 Vradi05g16840 Vradi0184s00030 Vradi0007s00530 Vradi05g11820 Vradi0070s00380 Vradi03g08380 Vradi03g08850 Vradi08g19270 Vradi01g14210
Vradi08g20070 Vradi0190s00350 Vradi05g20840 Vradi02g04120 Vradi01g01380 Vradi07g20520 Vradi07g00040 Vradi01g00070 Vradi05g15370 Vradi06g04080 Vradi0155s00050 Vradi0330s00080 Vradi0007s00580 Vradi08g10880 Vradi0300s00020 Vradi09g03030 Vradi09g05030 Vradi01g00220 Vradi09g07410 Vradi0324s00060 Vradi06g00820 Vradi0187s00060 Vradi0122s00320 Vradi01g04110 Vradi06g07870
Vradi02g01640 Vradi10g00070 Vradi0212s00070 Vradi08g14680 Vradi0262s00060 Vradi06g10920 Vradi07g10800 Vradi0048s00430 Vradi0293s00140 Vradi10g13200 Vradi0129s00190 Vradi0179s00260 Vradi07g10630 Vradi07g06300 Vradi10g01820 Vradi07g28260 Vradi08g21180 Vradi08g16180 Vradi05g17160 Vradi07g02120 Vradi0129s00200 Vradi06g09030 Vradi07g06470 Vradi05g16180 Vradi06g11460
Vradi01g07550 Vradi05g01150 Vradi08g06450 Vradi0380s00090 Vradi08g09800 Vradi0043s00120 Vradi05g00580 Vradi02g10350 Vradi0023s00190 Vradi07g03050 Vradi0285s00020 Vradi04g05110 Vradi09g04910 Vradi11g04720 Vradi0292s00050 Vradi06g04720 Vradi11g08970 Vradi03g07110 Vradi10g07960 Vradi05g15140 Vradi0304s00090 Vradi0434s00020 Vradi11g07040 Vradi06g10390 Vradi05g10770
Vradi03g08530 Vradi11g10430 Vradi0131s00140 Vradi08g05030 Vradi05g03010 Vradi07g09920 Vradi06g13270 Vradi10g01330 Vradi11g12010 Vradi07g29590 Vradi05g07620 Vradi02g06700 Vradi05g03140 Vradi06g02740 Vradi0086s00600 Vradi06g05200 Vradi08g06320 Vradi05g17200 Vradi08g15900 Vradi0070s00450 Vradi06g13560 Vradi04g09730 Vradi02g09770 Vradi05g10510 Vradi07g01970
Vradi05g04070 Vradi07g12250 Vradi03g03750 Vradi08g08990 Vradi08g17240 Vradi11g05420 Vradi05g08370 Vradi06g16990 Vradi11g11830 Vradi0324s00070 Vradi06g01710 Vradi08g02910 Vradi05g17030 Vradi11g04270 Vradi0363s00080 Vradi04g06440 Vradi08g08630 Vradi0190s00170 Vradi04g11330 Vradi01g05580 Vradi10g03470 Vradi05g18800 Vradi11g05470 Vradi0007s01330 Vradi03g04640
Vradi0171s00100 Vradi05g12630 Vradi06g15130 Vradi08g09080 Vradi11g05930 Vradi07g16070 Vradi11g00980 Vradi0179s00270 Vradi0176s00080 Vradi06g08870 Vradi05g21980 Vradi0171s00020 Vradi10g03770 Vradi10g00860 Vradi07g21760 Vradi10g06590 Vradi01g04130 Vradi0251s00050 Vradi08g19130 Vradi0383s00020 Vradi07g24540 Vradi11g08790 Vradi09g09920 Vradi07g22840 Vradi07g12970
Vradi04g02610 Vradi05g02140 Vradi0399s00030 Vradi0379s00010 Vradi08g13740 Vradi0373s00070 Vradi04g07530 Vradi07g14140 Vradi07g19990 Vradi06g12890 Vradi07g20300 Vradi07g19840 Vradi07g23100 Vradi05g05580 Vradi10g08620 Vradi06g09920 Vradi07g08600 Vradi05g06220 Vradi11g05030 Vradi05g15930 Vradi11g01710 Vradi05g03380 Vradi09g09830 Vradi08g17170 Vradi10g09110
Vradi10g02500 Vradi04g09850 Vradi0195s00010 Vradi0122s00230 Vradi04g03910 Vradi05g02560 Vradi0083s01050 Vradi07g31080 Vradi01g11400 Vradi11g03520 Vradi11g06780 Vradi0007s00700 Vradi01g09390 Vradi11g03530 Vradi06g07930 Vradi07g26130 Vradi0401s00070 Vradi10g11320 Vradi05g13740 Vradi0007s01770 Vradi0421s00120 Vradi10g00050 Vradi03g08930 Vradi04g02850 Vradi05g14660
Vradi05g13730 Vradi02g00390 Vradi01g00830 Vradi08g13970 Vradi08g15820 Vradi05g10870 Vradi0169s00220 Vradi06g14730 Vradi09g07940 Vradi0198s00120 Vradi04g02400 Vradi10g07410 Vradi10g03710 Vradi08g14570 Vradi05g05870 Vradi01g14400 Vradi11g01410 Vradi11g01650 Vradi03g08760 Vradi05g15620 Vradi05g03480 Vradi0359s00030 Vradi0149s00200 Vradi06g10120 Vradi10g12250
Vradi07g06760 Vradi11g05370 Vradi04g02940 Vradi0425s00080 Vradi07g10330 Vradi05g12390 Vradi04g07350 Vradi0007s02200 Vradi07g26330 Vradi0307s00060 Vradi07g07330 Vradi11g06790 Vradi08g11100 Vradi05g06950 Vradi01g10150 Vradi05g20040 Vradi0133s00300 Vradi06g02880 Vradi07g07830 Vradi0301s00080 Vradi07g00550 Vradi05g05640 Vradi07g28590 Vradi05g18170 Vradi07g20720
Vradi07g25340 Vradi05g21960 Vradi06g11430 Vradi01g09420 Vradi08g04100 Vradi11g00820 Vradi01g12460 Vradi04g05080 Vradi06g08650 Vradi10g13320 Vradi05g15680 Vradi0221s00140 Vradi06g07690 Vradi01g09070 Vradi07g07170 Vradi07g12050 Vradi0043s00260 Vradi0433s00030 Vradi0158s00010 Vradi08g05610 Vradi0223s00210 Vradi02g00340 Vradi05g19840 Vradi01g12850 Vradi09g04870
Vradi11g10530 Vradi05g15560 Vradi0184s00350 Vradi02g09170 Vradi09g06350 Vradi07g11020 Vradi08g01040 Vradi02g11520 Vradi09g05700 Vradi0023s00820 Vradi10g08330 Vradi11g08570 Vradi02g14100 Vradi05g02680 Vradi01g10450 Vradi0234s00220 Vradi02g13650 Vradi0086s00580 Vradi05g05430 Vradi03g07590 Vradi09g08020 Vradi0160s00060 Vradi07g02070 Vradi0137s00070 Vradi09g04700
Vradi08g19630 Vradi0153s00050 Vradi02g05240 Vradi08g00100 Vradi01g12770 Vradi02g08150 Vradi0234s00040 Vradi04g09140 Vradi01g00170 Vradi04g08960 Vradi08g12170 Vradi07g18960 Vradi01g10730 Vradi0160s00340 Vradi08g13200 Vradi01g08730 Vradi02g00110 Vradi05g18230 Vradi06g08140 Vradi09g09030 Vradi0051s00280 Vradi06g07550 Vradi07g14460 Vradi07g05070 Vradi01g05530
Vradi0007s00390 Vradi0171s00120 Vradi0297s00060 Vradi0190s00260 Vradi07g06570 Vradi04g08690 Vradi07g27860 Vradi05g02340 Vradi07g07740 Vradi0007s01000 Vradi07g08090 Vradi01g11120 Vradi08g23420 Vradi06g00170 Vradi09g03620 Vradi01g02840 Vradi08g03760 Vradi05g06480 Vradi06g02530 Vradi08g17030 Vradi11g13260 Vradi10g10670 Vradi06g07420 Vradi07g25820 Vradi0195s00130

Regulon: Vradi06g14320 targets
